L-arginine biosynthesis in Phlebiopsis gigantea 11061_1 CR5-6

Class: Amino-acid biosynthesis. Proteins placed by automatic annotation (unreviewed entries).

Sub-pathway: N(2)-acetyl-L-ornithine from L-glutamate
Step 1 of 4: amino-acid N-acetyltransferase (EC 2.3.1.1). Genes: PHLGIDRAFT_27898 (A0A0C3SD13)
  L-glutamate + acetyl-CoA = N-acetyl-L-glutamate + CoA + H(+) [RHEA:24292]
Step 1 of 4: amino-acid N-acetyltransferase (EC 2.3.1.1); glutamate N-acetyltransferase (EC 2.3.1.35). Genes: PHLGIDRAFT_97112 (A0A0C3RPA3)
  L-glutamate + acetyl-CoA = N-acetyl-L-glutamate + CoA + H(+) [RHEA:24292]
  N(2)-acetyl-L-ornithine + L-glutamate = N-acetyl-L-glutamate + L-ornithine [RHEA:15349]
Step 2 of 4: acetylglutamate kinase (EC 2.7.2.8). Genes: PHLGIDRAFT_107849 (A0A0C3PIB9)
  N-acetyl-L-glutamate + ATP = N-acetyl-L-glutamyl 5-phosphate + ADP [RHEA:14629]

Not placed at a step:
Other members. Genes: PHLGIDRAFT_129178 (A0A0C3RUY5), PHLGIDRAFT_23062 (A0A0C3S1W3)
